# Bacterial secretion system - Ensifer sp. PDNC004
KEGG pathway enp03070
Organism: Ensifer sp. PDNC004 (Prokaryotes > Bacteria > Alphaproteobacteria > Ensifer)
Genes are placed on KEGG's reference pathway by orthology. The organism may not use every step.
Class: Environmental Information Processing > Membrane transport

Genes
* JVX98_00445: TolC family protein [K12340]
* JVX98_14190: TolC family outer membrane protein [K12340]
* JVX98_30660: TolC family outer membrane protein [K12340]
* JVX98_31675: HlyD family type I secretion periplasmic adaptor subunit [K11003]
* JVX98_31670: type I secretion system permease/ATPase [K11004]
* secD (JVX98_19540): protein translocase subunit SecD [K12257]
* secE (JVX98_15155): preprotein translocase subunit SecE [K03073]
* secG (JVX98_14625): preprotein translocase subunit SecG [K03075]
* secY (JVX98_14985): preprotein translocase subunit SecY [K03076]
* yajC (JVX98_14070): preprotein translocase subunit YajC [K03210]
* yidC (JVX98_20130): membrane protein insertase YidC [K03217]
* secA (JVX98_26070): preprotein translocase subunit SecA [K03070; EC 7.4.2.8]
* ftsY (JVX98_23155): signal recognition particle-docking protein FtsY [K03110]
* secB (JVX98_22500): protein-export chaperone SecB [K03071]
* ffh (JVX98_23180): signal recognition particle protein [K03106; EC 3.6.5.4]
* JVX98_14115: twin-arginine translocase TatA/TatE family subunit [K03116]
* tatB (JVX98_14110): twin-arginine translocase subunit TatB [K03117]
* tatC (JVX98_14105): twin-arginine translocase subunit TatC [K03118]
